L-leucine biosynthesis in Leifsonia xyli subsp. cynodontis DSM 46306

Class: Amino-acid biosynthesis. Proteins placed by automatic annotation (unreviewed entries).

Sub-pathway: L-leucine from 3-methyl-2-oxobutanoate
Step 1 of 4: 2-isopropylmalate synthase (EC 2.3.3.13). Genes: leuA (O159_14100, U3P6Q2)
  3-methyl-2-oxobutanoate + acetyl-CoA + H2O = (2S)-2-isopropylmalate + CoA + H(+) [RHEA:21524]
Step 2 of 4: 3-isopropylmalate dehydratase (EC 4.2.1.33). Genes: leuC (O159_09970, U3P848), leuD (O159_09980, U3PC70)
  (2R,3S)-3-isopropylmalate = (2S)-2-isopropylmalate [RHEA:32287]
Step 3 of 4: 3-isopropylmalate dehydrogenase (EC 1.1.1.85). Genes: leuB (O159_17690, U3PAG6)
  (2R,3S)-3-isopropylmalate + NAD(+) = 4-methyl-2-oxopentanoate + CO2 + NADH [RHEA:32271]
Step 4 of 4: branched-chain-amino-acid transaminase (EC 2.6.1.42). Genes: O159_17680 (U3P7J2)
  L-isoleucine + 2-oxoglutarate = (S)-3-methyl-2-oxopentanoate + L-glutamate [RHEA:24801]
  L-valine + 2-oxoglutarate = 3-methyl-2-oxobutanoate + L-glutamate [RHEA:24813]
  L-leucine + 2-oxoglutarate = 4-methyl-2-oxopentanoate + L-glutamate [RHEA:18321]
